Pathway: Tryptophan metabolism - Ectothiorhodospiraceae bacterium BW-2
KEGG pathway ebx00380
Organism: Ectothiorhodospiraceae bacterium BW-2 (Prokaryotes > Bacteria > other Gammaproteobacteria > unclassified Ectothiorhodospiraceae)
Projected from a reference pathway through KEGG orthologs, so not all of it need apply to this organism.
Only part of this genome's gene assignments is listed here.
Class: Metabolism > Amino acid metabolism

## Reactions
* 2-Oxoadipate => Glutaryl-CoA. 2-Oxoadipate + CoA + NAD+ <=> Glutaryl-CoA + CO2 + NADH + H+ (R01933, EC 1.2.1.-). Catalysed by dihydrolipoyl dehydrogenase: lpdA (D5085_09890); 2-oxoglutarate dehydrogenase E2 component (dihydrolipoamide succinyltransferase): odhB (D5085_09885).
